Pathway: Glycine, serine and threonine metabolism - Klebsiella huaxiensis
KEGG pathway klw00260
Organism: Klebsiella huaxiensis (Prokaryotes > Bacteria > Enterobacteria > Klebsiella)
The steps and any description are KEGG's general ones. This genome's genes are matched to them by orthology.
Class: Metabolism > Amino acid metabolism

Threonine biosynthesis, aspartate => homoserine => threonine (module M00018, complete in this genome):
1) L-Aspartate => 4-Phospho-L-aspartate. ATP + L-Aspartate <=> ADP + 4-Phospho-L-aspartate (R00480, EC 2.7.2.4). Catalysed by aspartate kinase: lysC (DA718_27600); bifunctional aspartokinase / homoserine dehydrogenase 1: thrA (DA718_24375); bifunctional aspartokinase / homoserine dehydrogenase 2: DA718_28810.
2) 4-Phospho-L-aspartate => L-Aspartate 4-semialdehyde. L-Aspartate 4-semialdehyde + Orthophosphate + NADP+ <=> 4-Phospho-L-aspartate + NADPH + H+ (R02291, EC 1.2.1.11). Catalysed by aspartate-semialdehyde dehydrogenase: asd (DA718_02070).
3) L-Aspartate 4-semialdehyde <=> L-Homoserine. L-Homoserine + NAD+ <=> L-Aspartate 4-semialdehyde + NADH + H+ (R01773, EC 1.1.1.3). Catalysed by bifunctional aspartokinase / homoserine dehydrogenase 1: thrA; bifunctional aspartokinase / homoserine dehydrogenase 2: DA718_28810. Alternatively: L-Homoserine + NADP+ <=> L-Aspartate 4-semialdehyde + NADPH + H+ (R01775, EC 1.1.1.3). Catalysed by bifunctional aspartokinase / homoserine dehydrogenase 1: thrA; bifunctional aspartokinase / homoserine dehydrogenase 2: DA718_28810.
4) L-Homoserine => O-Phospho-L-homoserine. ATP + L-Homoserine <=> ADP + O-Phospho-L-homoserine (R01771, EC 2.7.1.39). Catalysed by homoserine kinase: DA718_24370.
5) O-Phospho-L-homoserine => L-Threonine. O-Phospho-L-homoserine + H2O <=> L-Threonine + Orthophosphate (R01466, EC 4.2.3.1). Catalysed by threonine synthase: DA718_24365.

Serine biosynthesis, glycerate-3P => serine (module M00020, complete in this genome):
1) 3-Phospho-D-glycerate <=> 3-Phosphonooxypyruvate. 3-Phospho-D-glycerate + NAD+ <=> 3-Phosphonooxypyruvate + NADH + H+ (R01513, EC 1.1.1.95). Catalysed by D-3-phosphoglycerate dehydrogenase / 2-oxoglutarate reductase: DA718_04615, DA718_14715, DA718_20260, DA718_28525.
2) 3-Phosphonooxypyruvate <=> O-Phospho-L-serine. O-Phospho-L-serine + 2-Oxoglutarate <=> 3-Phosphonooxypyruvate + L-Glutamate (R04173, EC 2.6.1.52). Catalysed by phosphoserine aminotransferase: serC (DA718_18580).
3) O-Phospho-L-serine => L-Serine. O-Phospho-L-serine + H2O <=> L-Serine + Orthophosphate (R00582, EC 3.1.3.3). Catalysed by phosphoserine phosphatase: DA718_24460.

Glycine cleavage system (module M00621, complete in this genome):
1) Glycine + Lipoylprotein <=> [Protein]-S8-aminomethyldihydrolipoyllysine + CO2 (R03425, EC 1.4.4.2). Catalysed by glycine cleavage system P protein (glycine dehydrogenase): gcvP (DA718_04665).
2) [Protein]-S8-aminomethyldihydrolipoyllysine + Tetrahydrofolate <=> Dihydrolipoylprotein + 5,10-Methylenetetrahydrofolate + Ammonia (R04125, EC 2.1.2.10). Catalysed by glycine cleavage system T protein (aminomethyltransferase): gcvT (DA718_04655).
3) Dihydrolipoylprotein => Lipoylprotein. Dihydrolipoylprotein + NAD+ <=> Lipoylprotein + NADH + H+ (R03815, EC 1.8.1.4). Catalysed by dihydrolipoyl dehydrogenase: lpdA (DA718_23645).
4) From the substrate of step 2: Glycine + Tetrahydrofolate => Ammonia + 5,10-Methylenetetrahydrofolate. Glycine + Tetrahydrofolate + NAD+ <=> 5,10-Methylenetetrahydrofolate + Ammonia + CO2 + NADH + H+ (R01221, EC 1.4.1.27). Catalysed by glycine cleavage system P protein (glycine dehydrogenase): gcvP; dihydrolipoyl dehydrogenase: lpdA; glycine cleavage system T protein (aminomethyltransferase): gcvT; glycine cleavage system H protein: gcvH (DA718_04660).

Cysteine biosynthesis, homocysteine + serine => cysteine (module M00338, complete in this genome):
1) L-Serine + L-Homocysteine => L-Cystathionine. L-Serine + L-Homocysteine <=> L-Cystathionine + H2O (R01290, EC 4.2.1.22). Catalysed by cystathionine beta-synthase: DA718_04320.
2) L-Cystathionine <=> L-Cysteine. L-Cystathionine + H2O <=> L-Cysteine + Ammonia + 2-Oxobutanoate (R01001, EC 4.4.1.1). Catalysed by cystathionine gamma-lyase: DA718_04315, DA718_12445.

Further reactions:
L-Aspartate 4-semialdehyde => L-2,4-Diaminobutanoate. L-Glutamate + L-Aspartate 4-semialdehyde <=> 2-Oxoglutarate + L-2,4-Diaminobutanoate (R06977, EC 2.6.1.76). Catalysed by diaminobutyrate-2-oxoglutarate transaminase: DA718_14270.
Glycine <=> L-Serine. 5,10-Methylenetetrahydrofolate + Glycine + H2O <=> Tetrahydrofolate + L-Serine (R00945, EC 2.1.2.1). Catalysed by glycine hydroxymethyltransferase: DA718_07345.
L-Serine => Pyruvate. L-Serine <=> Pyruvate + Ammonia (R00220, EC 4.3.1.17, 4.3.1.19). Catalysed by L-serine dehydratase: DA718_05310, DA718_05700, sdaA (DA718_11240); threonine dehydratase: ilvA (DA718_28570).
L-2,4-Diaminobutanoate => 1,3-Diaminopropane. L-2,4-Diaminobutanoate <=> 1,3-Diaminopropane + CO2 (R07650, EC 4.1.1.86). Catalysed by L-2,4-diaminobutyrate decarboxylase: DA718_14265.
L-Threonine <=> Glycine. L-Threonine <=> Glycine + Acetaldehyde (R00751, EC 4.1.2.48). Catalysed by threonine aldolase: DA718_18785.
Glycine <=> L-2-Amino-3-oxobutanoic acid. Acetyl-CoA + Glycine <=> CoA + L-2-Amino-3-oxobutanoic acid (R00371, EC 2.3.1.29). Catalysed by glycine C-acetyltransferase: kbl (DA718_00880).
Aminoacetone => Methylglyoxal. Aminoacetone + H2O + Oxygen <=> Methylglyoxal + Ammonia + Hydrogen peroxide (R02529, EC 1.4.3.21). Catalysed by primary-amine oxidase: DA718_15585.
Glycine <=> L-Allothreonine. L-Allothreonine <=> Glycine + Acetaldehyde (R06171, EC 4.1.2.48). Catalysed by threonine aldolase: DA718_18785.
L-Allothreonine => L-2-Amino-3-oxobutanoic acid. L-Allothreonine + NADP+ <=> L-2-Amino-3-oxobutanoic acid + NADPH + H+ (R10851, EC 1.1.1.381). Catalysed by 3-hydroxy acid dehydrogenase / malonic semialdehyde reductase: ydfG (DA718_13605).
L-Threonine => 2-Oxobutanoate. L-Threonine <=> 2-Oxobutanoate + Ammonia (R00996, EC 4.3.1.19). Catalysed by threonine dehydratase: ilvA.
L-Threonine => L-2-Amino-3-oxobutanoic acid. L-Threonine + NAD+ <=> L-2-Amino-3-oxobutanoic acid + NADH + H+ (R01465, EC 1.1.1.103). Catalysed by threonine 3-dehydrogenase: DA718_00885.
L-Serine <=> D-Serine (R00589, EC 5.1.1.10). Catalysed by amino-acid racemase: DA718_05200.
D-Serine <=> Pyruvate. D-Serine <=> Pyruvate + Ammonia (R00221, EC 4.3.1.18). Catalysed by D-serine dehydratase: dsdA (DA718_00150).
L-Serine => L-Cysteine. L-Serine + Hydrogen sulfide <=> L-Cysteine + H2O (R00891, EC 4.2.1.22). Catalysed by cystathionine beta-synthase: DA718_04320.
L-Serine => Phosphatidylserine. CDP-diacylglycerol + L-Serine <=> CMP + Phosphatidylserine (R01800, EC 2.7.8.8). Catalysed by CDP-diacylglycerol---serine O-phosphatidyltransferase: DA718_07150.
L-Serine => L-Tryptophan. L-Serine + Indoleglycerol phosphate <=> L-Tryptophan + D-Glyceraldehyde 3-phosphate + H2O (R02722, EC 4.2.1.20). Catalysed by tryptophan synthase alpha chain: DA718_16335; tryptophan synthase beta chain: trpB (DA718_16330).
D-Glycerate <=> Hydroxypyruvate. D-Glycerate + NAD+ <=> Hydroxypyruvate + NADH + H+ (R01388, EC 1.1.1.81). Catalysed by glyoxylate/hydroxypyruvate/2-ketogluconate reductase: ghrB (DA718_01180); glyoxylate/hydroxypyruvate reductase: DA718_06750, ghrA (DA718_17460).
D-Glycerate <=> Hydroxypyruvate. D-Glycerate + NADP+ <=> Hydroxypyruvate + NADPH + H+ (R01392, EC 1.1.1.79, 1.1.1.81). Catalysed by glyoxylate/hydroxypyruvate/2-ketogluconate reductase: ghrB; glyoxylate/hydroxypyruvate reductase: DA718_06750, ghrA.
D-Glycerate => 2-Phospho-D-glycerate. D-Glycerate + ATP <=> 2-Phospho-D-glycerate + ADP (R08572, EC 2.7.1.165). Catalysed by glycerate 2-kinase: garK (DA718_03535), DA718_05765, glxK (DA718_21260).
2-Phospho-D-glycerate <=> 3-Phospho-D-glycerate (R01518, EC 5.4.2.11, 5.4.2.12). Catalysed by 2,3-bisphosphoglycerate-dependent phosphoglycerate mutase: DA718_19490; 2,3-bisphosphoglycerate-independent phosphoglycerate mutase: DA718_00905; 2,3-bisphosphoglycerate-dependent phosphoglycerate mutase: gpmB (DA718_24425).

Modules complete in this genome:
Serine biosynthesis, glycerate-3P => serine (M00020)
Cysteine biosynthesis, homocysteine + serine => cysteine (M00338)
Threonine biosynthesis, aspartate => homoserine => threonine (M00018)
Glycine cleavage system (M00621)
